Pathway: Folate biosynthesis - Jannaschia ovalis
KEGG pathway jov00790
Organism: Jannaschia ovalis (Prokaryotes > Bacteria > Alphaproteobacteria > Jannaschia)
Genes are placed on KEGG's reference pathway by orthology. The organism may not use every step.
Only part of this genome's gene assignments is listed here.
Class: Metabolism > Metabolism of cofactors and vitamins

[Reactions]
GTP => Formamidopyrimidine nucleoside triphosphate. GTP + H2O <=> Formamidopyrimidine nucleoside triphosphate (R00428, EC 3.5.4.16). Catalysed by GTP cyclohydrolase IB: folE2 (P8627_02165).
Formamidopyrimidine nucleoside triphosphate => 2,5-Diaminopyrimidine nucleoside triphosphate. Formamidopyrimidine nucleoside triphosphate + H2O <=> 2,5-Diaminopyrimidine nucleoside triphosphate + Formate (R05046, EC 3.5.4.16). Catalysed by GTP cyclohydrolase IB: folE2.
2,5-Diaminopyrimidine nucleoside triphosphate <=> 2,5-Diamino-6-(5'-triphosphoryl-3',4'-trihydroxy-2'-oxopentyl)-amino-4-oxopyrimidine (R05048, EC 3.5.4.16). Catalysed by GTP cyclohydrolase IB: folE2.
2,5-Diamino-6-(5'-triphosphoryl-3',4'-trihydroxy-2'-oxopentyl)-amino-4-oxopyrimidine => 7,8-Dihydroneopterin 3'-triphosphate. 7,8-Dihydroneopterin 3'-triphosphate + H2O <=> 2,5-Diamino-6-(5'-triphosphoryl-3',4'-trihydroxy-2'-oxopentyl)-amino-4-oxopyrimidine (R04639, EC 3.5.4.16). Catalysed by GTP cyclohydrolase IB: folE2.
6-(Hydroxymethyl)-7,8-dihydropterin => 6-Hydroxymethyl-7,8-dihydropterin diphosphate. ATP + 6-(Hydroxymethyl)-7,8-dihydropterin <=> AMP + 6-Hydroxymethyl-7,8-dihydropterin diphosphate (R03503, EC 2.7.6.3). Catalysed by 2-amino-4-hydroxy-6-hydroxymethyldihydropteridine diphosphokinase: folK (P8627_02850).
6-(Hydroxymethyl)-7,8-dihydropterin => Dihydropteroate. 6-(Hydroxymethyl)-7,8-dihydropterin + 4-Aminobenzoate <=> Dihydropteroate + H2O (R03066, EC 2.5.1.15). Catalysed by dihydropteroate synthase: folP (P8627_02150).
6-Hydroxymethyl-7,8-dihydropterin diphosphate => Dihydropteroate. 6-Hydroxymethyl-7,8-dihydropterin diphosphate + 4-Aminobenzoate <=> Diphosphate + Dihydropteroate (R03067, EC 2.5.1.15). Catalysed by dihydropteroate synthase: folP.
GTP => 2,5-Diamino-6-(5-phospho-D-ribosylamino)pyrimidin-4(3H)-one. GTP + 4 H2O <=> Formate + 2,5-Diamino-6-(5-phospho-D-ribosylamino)pyrimidin-4(3H)-one + 2 Orthophosphate (R00425, EC 3.5.4.25). Catalysed by GTP cyclohydrolase II: ribA (P8627_09870); 3,4-dihydroxy 2-butanone 4-phosphate synthase / GTP cyclohydrolase II: ribB (P8627_04500).
GTP => (8S)-3',8-Cyclo-7,8-dihydroguanosine 5'-triphosphate. GTP + S-Adenosyl-L-methionine + Reduced acceptor <=> (8S)-3',8-Cyclo-7,8-dihydroguanosine 5'-triphosphate + 5'-Deoxyadenosine + L-Methionine + Acceptor (R09394, EC 4.1.99.22). Catalysed by GTP 3',8-cyclase: moaA (P8627_13990).
(8S)-3',8-Cyclo-7,8-dihydroguanosine 5'-triphosphate => Precursor Z. (8S)-3',8-Cyclo-7,8-dihydroguanosine 5'-triphosphate + H2O <=> Precursor Z + Diphosphate (R11372, EC 4.6.1.17). Catalysed by cyclic pyranopterin monophosphate synthase: moaC (P8627_16075).
Molybdopterin => Adenylated molybdopterin. ATP + Molybdopterin <=> Diphosphate + Adenylated molybdopterin (R09726, EC 2.7.7.75). Catalysed by molybdopterin adenylyltransferase: moaB (P8627_04465).
Molybdoenzyme molybdenum cofactor => Guanylyl molybdenum cofactor. Molybdoenzyme molybdenum cofactor + GTP <=> Guanylyl molybdenum cofactor + Diphosphate (R11581, EC 2.7.7.77). Catalysed by molybdenum cofactor guanylyltransferase: mobA (P8627_05870).
